A KEGG organism pathway
Organism: Paenimyroides aestuarii (Prokaryotes > Bacteria > Bacteroidota > Paenimyroides)
Projected from a reference pathway through KEGG orthologs, so not all of it need apply to this organism.

Reactions
  Thiamin monophosphate => Thiamin diphosphate. ATP + Thiamin monophosphate <=> ADP + Thiamin diphosphate (R00617, EC 2.7.4.16). Catalysed by thiamine-monophosphate kinase: thiL (NPX36_06840).
  Thiamin monophosphate => Thiamine. Thiamin monophosphate + H2O <=> Thiamine + Orthophosphate (R02135, EC 3.1.3.1, 3.1.3.100). Catalysed by alkaline phosphatase: NPX36_12145; ribosome biogenesis GTPase / thiamine phosphate phosphatase: rsgA (NPX36_13330).
  Thiamine => Thiamin diphosphate. ATP + Thiamine <=> AMP + Thiamin diphosphate (R00619, EC 2.7.6.2). Catalysed by thiamine pyrophosphokinase: NPX36_12400.
  Thiamin diphosphate => Thiamin monophosphate. Thiamin diphosphate + H2O <=> Thiamin monophosphate + Orthophosphate (R00615, EC 3.6.1.-). Catalysed by ribosome biogenesis GTPase / thiamine phosphate phosphatase: rsgA.
  Thiamin diphosphate => Thiamin triphosphate. Thiamin diphosphate + ADP <=> Thiamin triphosphate + AMP (R11319, EC 2.7.4.3). Catalysed by adenylate kinase: NPX36_07610.
  D-Glyceraldehyde 3-phosphate + Pyruvate => 1-Deoxy-D-xylulose 5-phosphate. Pyruvate + D-Glyceraldehyde 3-phosphate <=> 1-Deoxy-D-xylulose 5-phosphate + CO2 (R05636, EC 2.2.1.7). Catalysed by 1-deoxy-D-xylulose-5-phosphate synthase: NPX36_01970.
  [Enzyme]-cysteine + L-Cysteine => [Enzyme]-S-sulfanylcysteine. [Enzyme]-cysteine + L-Cysteine <=> [Enzyme]-S-sulfanylcysteine + L-Alanine (R07460, EC 2.8.1.7). Catalysed by cysteine desulfurase: NPX36_11970.

Name of this pathway: Thiamine metabolism - Paenimyroides aestuarii
KEGG pathway paae00730
Class: Metabolism > Metabolism of cofactors and vitamins
